L-homocysteine biosynthesis in Thermomonas fusca

Class: Amino-acid biosynthesis. Proteins placed by automatic annotation (unreviewed entries).

Sub-pathway: L-homocysteine from S-adenosyl-L-homocysteine
Step 1 of 1: adenosylhomocysteinase (EC 3.13.2.1). Genes: ahcY (E5S66_11320, A0A5R9PC34)
  S-adenosyl-L-homocysteine + H2O = L-homocysteine + adenosine [RHEA:21708]
